MapMan bin: Protein biosynthesis > ribosome biogenesis > large ribosomal subunit (LSU) > LSU processome > pre-60S ribosomal subunit nuclear assembly > assembly factor (RID3)
Species: Tripterygium wilfordii
Database: MapMan bin assignment (PLAZA 5.0)
Identifier: 17.1.2.2.1.13
Parent bin: Protein biosynthesis > ribosome biogenesis > large ribosomal subunit (LSU) > LSU processome > pre-60S ribosomal subunit nuclear assembly

Genes assigned to this bin (3):
- TWI36G1206
- TWI39G0399
- TWI39G1032
